Clusters of the STRING functional association network
Organism: Methanosarcina barkeri 3

Mixed, incl. Lamin Tail Domain, and L-phosphoserine phosphatase activity: AKB80602.1, AKB80606.1, AKB80607.1, AKB80764.1, AKB80765.1, AKB82515.1, AKB82516.1
Mixed, incl. TPR repeat, and AAA ATPase, AAA+ lid domain: AKB80611.1, AKB80635.1, AKB80637.1, AKB80858.1, AKB80964.1, AKB81131.1, AKB81355.1, AKB81469.1, psmA, AKB81522.1, AKB81528.1, AKB81693.1, AKB81839.1, AKB81911.1, AKB82053.1, AKB82387.1, AKB82780.1, AKB82947.1, AKB82961.1, AKB82965.1, AKB83016.1, AKB83030.1, AKB83154.1, AKB83224.1, AKB83258.1, psmB, AKB83493.1, AKB83507.1, AKB83570.1, AKB83571.1, pan, AKB83899.1
Mixed, incl. TPR repeat, and Alpha/beta hydrolase fold-1: AKB80611.1, AKB80635.1, AKB80637.1, AKB80858.1, AKB80964.1, AKB81355.1, AKB81522.1, AKB81528.1, AKB81693.1, AKB81839.1, AKB81911.1, AKB82387.1, AKB82780.1, AKB82947.1, AKB82961.1, AKB82965.1, AKB83016.1, AKB83154.1, AKB83224.1, AKB83258.1, AKB83507.1, AKB83899.1
Mostly uncharacterized, incl. DDE transposase sub-family, and Uncharacterised protein family UPF0060: AKB80651.1, AKB80652.1, AKB80653.1, AKB80654.1, AKB80786.1, AKB80787.1, AKB80818.1, AKB80819.1, AKB80820.1, AKB81757.1, AKB81758.1, AKB81884.1, AKB81885.1, AKB82216.1, AKB82436.1, AKB82437.1, AKB82438.1, AKB82439.1, AKB82902.1, AKB82903.1, AKB82904.1, AKB82905.1, AKB82967.1, AKB82968.1
Mixed, incl. DDE transposase sub-family, and RDD family: AKB80651.1, AKB80652.1, AKB80653.1, AKB80654.1, AKB80786.1, AKB80787.1, AKB81757.1, AKB81758.1, AKB82216.1, AKB82902.1, AKB82903.1, AKB82904.1, AKB82905.1
Mixed, incl. DDE transposase sub-family: AKB82216.1, AKB82902.1, AKB82903.1, AKB82904.1, AKB82905.1
Mixed, incl. TPR repeat, and alanyl-tRNA aminoacylation: AKB80611.1, AKB80635.1, AKB80637.1, AKB80858.1, AKB81355.1, AKB81522.1, AKB81693.1, AKB81839.1, AKB81911.1, AKB82965.1, AKB83016.1, AKB83154.1, AKB83258.1, AKB83507.1, AKB83899.1
Mixed, incl. Tetratricopeptide repeats, and WD40 repeat: AKB80635.1, AKB80637.1, AKB80858.1, AKB81355.1, AKB81522.1, AKB81693.1, AKB81839.1, AKB83154.1, AKB83507.1, AKB83899.1
Mixed, incl. Uncharacterised protein family UPF0060, and Domain of unknown function DUF1232: AKB81884.1, AKB81885.1, AKB82436.1, AKB82437.1, AKB82438.1, AKB82439.1, AKB82967.1, AKB82968.1
Vacuole, and Nucleotidyltransferase domain: AKB80886.1, AKB81438.1, AKB81439.1, AKB81672.1, AKB81673.1, AKB82976.1, gvpA, AKB83418.1, AKB83419.1, AKB83420.1, AKB83422.1, AKB83423.1, AKB83424.1, AKB83425.1, AKB83426.1, AKB83427.1, AKB83428.1, AKB83429.1, AKB83430.1, AKB83432.1, AKB83541.1, AKB83546.1, AKB83975.1, AKB83976.1, AKB83977.1, AKB83978.1, AKB83982.1
Vacuole: gvpA, AKB83418.1, AKB83419.1, AKB83420.1, AKB83422.1, AKB83426.1, AKB83427.1, AKB83428.1, AKB83429.1, AKB83430.1
Mixed, incl. WD40 repeat, and mRNA surveillance pathway: AKB80637.1, AKB81522.1, AKB81693.1, AKB81839.1, AKB83507.1
Gas vesicle protein, and Gas vesicle organization: AKB83426.1, AKB83427.1, AKB83428.1, AKB83429.1, AKB83430.1
Nucleotidyltransferase domain, and Ribonuclease HepT-like: AKB80886.1, AKB81438.1, AKB81439.1, AKB81672.1, AKB81673.1, AKB82976.1, AKB83541.1, AKB83546.1, AKB83975.1, AKB83976.1, AKB83977.1, AKB83978.1, AKB83982.1
Ribonuclease HepT-like, and Polymerase, nucleotidyl transferase domain: AKB80886.1, AKB81672.1, AKB81673.1, AKB82976.1, AKB83975.1, AKB83976.1
Mostly uncharacterized, incl. Archaeal Type IV pilin, N-terminal, and Domain of unknown function, CHP04279: AKB82601.1, AKB82602.1, AKB82603.1, AKB83000.1, AKB83001.1, AKB83002.1, AKB83003.1, AKB83202.1, AKB83203.1, AKB83204.1, AKB83811.1, AKB83812.1
Mixed, incl. Calcineurin-like phosphoesterase, and Immunoglobulin-like fold: AKB83000.1, AKB83001.1, AKB83002.1, AKB83003.1, AKB83811.1, AKB83812.1
LVIVD repeat, and Cro/C1-type helix-turn-helix domain: AKB81549.1, AKB81550.1, AKB83784.1, AKB83785.1, AKB83786.1, AKB83787.1
Mixed, incl. Archaeal Type IV pilin, N-terminal, and Winged helix DNA-binding domain superfamily: AKB81002.1, AKB81003.1, AKB82742.1, AKB82743.1, AKB82744.1
Tetratricopeptide repeat, and alanyl-tRNA aminoacylation: AKB80611.1, AKB81911.1, AKB82965.1, AKB83016.1, AKB83258.1
Mixed, incl. Toxin-antitoxin system, RelE/ParE toxin domain superfamily, and Protein of unknown function (DUF2683): AKB80756.1, AKB80757.1, AKB80897.1, AKB80898.1, AKB80899.1, AKB82108.1, AKB82109.1, AKB82110.1, AKB82419.1, AKB82420.1, AKB82421.1, AKB82423.1, AKB82424.1, AKB82777.1, AKB83314.1, AKB83315.1, AKB83783.1
Mixed, incl. ParE toxin of type II toxin-antitoxin system, parDE, and Protein of unknown function (DUF2683): AKB80756.1, AKB80757.1, AKB80897.1, AKB80898.1, AKB80899.1, AKB82110.1, AKB82423.1, AKB82424.1, AKB82777.1, AKB83314.1, AKB83315.1, AKB83783.1
Protein of unknown function (DUF2683), and ParE toxin of type II toxin-antitoxin system, parDE: AKB82110.1, AKB82777.1, AKB83314.1, AKB83315.1, AKB83783.1
Alpha/beta hydrolase fold-1, and Beta-Casp domain: AKB80964.1, AKB81528.1, AKB82387.1, AKB82780.1, AKB83224.1
MAST domain, and Transmembrane: AKB81554.1, AKB81555.1, AKB81556.1, AKB81557.1, AKB81558.1, AKB81559.1, AKB81560.1
AAA ATPase, AAA+ lid domain, and Proteasome subunit: AKB81131.1, AKB81469.1, psmA, AKB82053.1, AKB83030.1, psmB, AKB83493.1, AKB83570.1, AKB83571.1, pan
Protein of unknown function (DUF1673): AKB83936.1, AKB83937.1, AKB83938.1, AKB83939.1, AKB83940.1, AKB83941.1, AKB83942.1, AKB83943.1, AKB83944.1, AKB83945.1
Protein of unknown function DUF1673, Methanosarcina species: AKB83939.1, AKB83940.1, AKB83941.1, AKB83942.1, AKB83943.1
Mixed, incl. Tubulin/FtsZ, GTPase domain superfamily: AKB81259.1, AKB81260.1, AKB81261.1, AKB81262.1, AKB81263.1
Proteasome: AKB81469.1, psmA, psmB, AKB83493.1, pan
Catalytic activity, acting on DNA, and DNA replication: AKB80579.1, AKB80595.1, uvrA, uvrC, uvrB, AKB80995.1, dbh, topA, rnhB, top6B, top6A, gyrB, gyrA, lig, radA, AKB82072.1, AKB82283.1, priS, rfcS, AKB82460.1, AKB82506.1, lig-2, mutL, mutS, AKB82678.1, AKB82866.1, pcn, priL, nth, AKB82973.1, AKB82994.1, rfcL, AKB83092.1, mre11, rad50, dbh-2, nth-2, ogt, fen, AKB83860.1, AKB83951.1, AKB83981.1, AKB83989.1, mutS2, AKB84002.1, polB
DNA replication, and DNA conformation change: AKB80579.1, AKB80595.1, topA, rnhB, top6B, top6A, gyrB, gyrA, lig, radA, AKB82283.1, priS, rfcS, AKB82460.1, AKB82506.1, lig-2, AKB82866.1, pcn, priL, AKB82973.1, AKB82994.1, rfcL, mre11, rad50, dbh-2, fen, AKB83860.1, AKB83951.1, AKB83981.1, AKB83989.1, AKB84002.1, polB
DNA replication, and MCM complex: AKB80579.1, AKB80595.1, rnhB, lig, radA, AKB82283.1, priS, rfcS, AKB82460.1, AKB82506.1, lig-2, AKB82866.1, pcn, priL, AKB82973.1, AKB82994.1, rfcL, mre11, rad50, dbh-2, fen, AKB83860.1, AKB83951.1, AKB83981.1, AKB83989.1, AKB84002.1, polB
DNA replication, and Cdc6, C-terminal: AKB80579.1, AKB80595.1, rnhB, radA, AKB82283.1, priS, rfcS, AKB82460.1, AKB82866.1, pcn, priL, AKB82973.1, rfcL, mre11, rad50, fen, AKB83860.1, AKB83951.1, AKB83981.1, AKB83989.1, AKB84002.1, polB
DNA replication: AKB80579.1, AKB82283.1, priS, rfcS, AKB82460.1, AKB82866.1, pcn, priL, rfcL, fen, polB
DNA replication: AKB82283.1, priS, pcn, priL, fen, polB
DEAD/DEAH box helicase domain, and DNA topoisomerase, type IA: AKB80595.1, radA, AKB82973.1, AKB83951.1, AKB83981.1
Topoisomerase: topA, top6B, top6A, gyrB, gyrA
DNA repair, and DNA N-glycosylase activity: uvrA, uvrC, uvrB, AKB80995.1, dbh, AKB82072.1, mutL, mutS, AKB82678.1, nth, AKB83092.1, nth-2, ogt, mutS2
Helix-hairpin-helix, base-excision DNA repair, C-terminal, and UmuC domain: AKB80995.1, dbh, AKB82072.1, nth, AKB83092.1, nth-2
